# Valine, leucine and isoleucine degradation - Ewingella americana
KEGG pathway eame00280
Organism: Ewingella americana (Prokaryotes > Bacteria > Enterobacteria > Ewingella)
Derived from the reference map by orthology, which does not show that the pathway is active here.
Only part of this genome's gene assignments is listed here.
Class: Metabolism > Amino acid metabolism

## Reactions
- L-Leucine <=> 4-Methyl-2-oxopentanoate. L-Leucine + 2-Oxoglutarate <=> 4-Methyl-2-oxopentanoate + L-Glutamate (R01090, EC 2.6.1.42). Catalysed by branched-chain amino acid aminotransferase: GXP68_20440.
- Enzyme N6-(dihydrolipoyl)lysine => Enzyme N6-(lipoyl)lysine. Enzyme N6-(dihydrolipoyl)lysine + NAD+ <=> Enzyme N6-(lipoyl)lysine + NADH + H+ (R07618, EC 1.8.1.4). Catalysed by dihydrolipoyl dehydrogenase: lpdA (GXP68_17315).
- 2-Methylbut-2-enoyl-CoA => (2S,3S)-3-Hydroxy-2-methylbutanoyl-CoA. (2S,3S)-3-Hydroxy-2-methylbutanoyl-CoA <=> 2-Methylbut-2-enoyl-CoA + H2O (R04204, EC 4.2.1.17). Catalysed by 3-hydroxyacyl-CoA dehydrogenase / enoyl-CoA hydratase / 3-hydroxybutyryl-CoA epimerase: fadJ (GXP68_06425); 3-hydroxyacyl-CoA dehydrogenase / enoyl-CoA hydratase / 3-hydroxybutyryl-CoA epimerase / enoyl-CoA isomerase: fadB (GXP68_19900).
- (2S,3S)-3-Hydroxy-2-methylbutanoyl-CoA <=> 2-Methylacetoacetyl-CoA. (2S,3S)-3-Hydroxy-2-methylbutanoyl-CoA + NAD+ <=> 2-Methylacetoacetyl-CoA + NADH + H+ (R04203, EC 1.1.1.35). Catalysed by 3-hydroxyacyl-CoA dehydrogenase / enoyl-CoA hydratase / 3-hydroxybutyryl-CoA epimerase: fadJ; 3-hydroxyacyl-CoA dehydrogenase / enoyl-CoA hydratase / 3-hydroxybutyryl-CoA epimerase / enoyl-CoA isomerase: fadB.
- 2-Methylacetoacetyl-CoA => Propanoyl-CoA + Acetyl-CoA. Propanoyl-CoA + Acetyl-CoA <=> CoA + 2-Methylacetoacetyl-CoA (R00927, EC 2.3.1.16). Catalysed by acetyl-CoA acyltransferase: fadI (GXP68_06420), fadA (GXP68_19905).
- Acetyl-CoA <=> Acetoacetyl-CoA. 2 Acetyl-CoA <=> CoA + Acetoacetyl-CoA (R00238, EC 2.3.1.16, 2.3.1.9). Catalysed by acetyl-CoA C-acetyltransferase: GXP68_20060; acetyl-CoA acyltransferase: fadI, fadA.
- 2-Methylprop-2-enoyl-CoA => (S)-3-Hydroxyisobutyryl-CoA. 2-Methylprop-2-enoyl-CoA + H2O <=> (S)-3-Hydroxyisobutyryl-CoA (R04224, EC 4.2.1.17). Catalysed by 3-hydroxyacyl-CoA dehydrogenase / enoyl-CoA hydratase / 3-hydroxybutyryl-CoA epimerase: fadJ; 3-hydroxyacyl-CoA dehydrogenase / enoyl-CoA hydratase / 3-hydroxybutyryl-CoA epimerase / enoyl-CoA isomerase: fadB.
- (S)-Methylmalonate semialdehyde => Methylmalonate. (S)-Methylmalonate semialdehyde + NAD+ + H2O <=> Methylmalonate + NADH + H+ (R03869, EC 1.2.1.3). Catalysed by aldehyde dehydrogenase (NAD+): GXP68_01935, GXP68_16080.
- 3-Methylcrotonyl-CoA <=> 3-Hydroxyisovaleryl-CoA. 3-Hydroxyisovaleryl-CoA <=> 3-Methylcrotonyl-CoA + H2O (R04137, EC 4.2.1.17). Catalysed by 3-hydroxyacyl-CoA dehydrogenase / enoyl-CoA hydratase / 3-hydroxybutyryl-CoA epimerase: fadJ; 3-hydroxyacyl-CoA dehydrogenase / enoyl-CoA hydratase / 3-hydroxybutyryl-CoA epimerase / enoyl-CoA isomerase: fadB.
- L-Valine <=> 3-Methyl-2-oxobutanoic acid. L-Valine + 2-Oxoglutarate <=> 3-Methyl-2-oxobutanoic acid + L-Glutamate (R01214, EC 2.6.1.42). Catalysed by branched-chain amino acid aminotransferase: GXP68_20440.
- L-Isoleucine <=> (S)-3-Methyl-2-oxopentanoic acid. L-Isoleucine + 2-Oxoglutarate <=> (S)-3-Methyl-2-oxopentanoic acid + L-Glutamate (R02199, EC 2.6.1.42). Catalysed by branched-chain amino acid aminotransferase: GXP68_20440.
